Phenylalanine, tyrosine and tryptophan biosynthesis - Haemophilus parahaemolyticus
KEGG pathway hpaa00400
Organism: Haemophilus parahaemolyticus (Prokaryotes > Bacteria > other Gammaproteobacteria > Haemophilus)
Projected from a reference pathway through KEGG orthologs, so not all of it need apply to this organism.
Class: Metabolism > Amino acid metabolism

Shikimate pathway, phosphoenolpyruvate + erythrose-4P => chorismate (module M00022, complete in this genome)
1. Phosphoenolpyruvate + D-Erythrose 4-phosphate => 2-Dehydro-3-deoxy-D-arabino-heptonate 7-phosphate. Phosphoenolpyruvate + D-Erythrose 4-phosphate + H2O <=> 2-Dehydro-3-deoxy-D-arabino-heptonate 7-phosphate + Orthophosphate (R01826, EC 2.5.1.54). Catalysed by 3-deoxy-7-phosphoheptulonate synthase: E5Q53_00270.
2. 2-Dehydro-3-deoxy-D-arabino-heptonate 7-phosphate => 3-Dehydroquinate. 2-Dehydro-3-deoxy-D-arabino-heptonate 7-phosphate <=> 3-Dehydroquinate + Orthophosphate (R03083, EC 4.2.3.4). Catalysed by 3-dehydroquinate synthase: aroB (E5Q53_08275).
3. 3-Dehydroquinate <=> 3-Dehydroshikimate. 3-Dehydroquinate <=> 3-Dehydroshikimate + H2O (R03084, EC 4.2.1.10). Catalysed by 3-dehydroquinate dehydratase II: aroQ (E5Q53_06110).
4. 3-Dehydroshikimate <=> Shikimate. Shikimate + NADP+ <=> 3-Dehydroshikimate + NADPH + H+ (R02413, EC 1.1.1.25). Catalysed by shikimate dehydrogenase: aroE (E5Q53_03470).
5. Shikimate => Shikimate 3-phosphate. ATP + Shikimate <=> ADP + Shikimate 3-phosphate (R02412, EC 2.7.1.71). Catalysed by shikimate kinase: aroK (E5Q53_08280).
6. Shikimate 3-phosphate <=> 5-O-(1-Carboxyvinyl)-3-phosphoshikimate. Phosphoenolpyruvate + Shikimate 3-phosphate <=> Orthophosphate + 5-O-(1-Carboxyvinyl)-3-phosphoshikimate (R03460, EC 2.5.1.19). Catalysed by 3-phosphoshikimate 1-carboxyvinyltransferase: aroA (E5Q53_09200).
7. 5-O-(1-Carboxyvinyl)-3-phosphoshikimate => Chorismate. 5-O-(1-Carboxyvinyl)-3-phosphoshikimate <=> Chorismate + Orthophosphate (R01714, EC 4.2.3.5). Catalysed by chorismate synthase: aroC (E5Q53_00885).

Tryptophan biosynthesis, chorismate => tryptophan (module M00023, complete in this genome)
1. Chorismate => Anthranilate. Chorismate + Ammonia <=> Anthranilate + Pyruvate + H2O (R00985, EC 4.1.3.27). Catalysed by anthranilate synthase component I: E5Q53_03005; anthranilate synthase component II: E5Q53_03010. Alternatively: Chorismate + L-Glutamine <=> Anthranilate + Pyruvate + L-Glutamate (R00986, EC 4.1.3.27). Catalysed by anthranilate synthase component I: E5Q53_03005; anthranilate synthase component II: E5Q53_03010.
2. Anthranilate <=> N-(5-Phospho-D-ribosyl)anthranilate. N-(5-Phospho-D-ribosyl)anthranilate + Diphosphate <=> Anthranilate + 5-Phospho-alpha-D-ribose 1-diphosphate (R01073, EC 2.4.2.18). Catalysed by anthranilate phosphoribosyltransferase: trpD (E5Q53_03015).
3. N-(5-Phospho-D-ribosyl)anthranilate <=> 1-(2-Carboxyphenylamino)-1-deoxy-D-ribulose 5-phosphate (R03509, EC 5.3.1.24). Catalysed by indole-3-glycerol phosphate synthase / phosphoribosylanthranilate isomerase: trpCF (E5Q53_08525).
4. 1-(2-Carboxyphenylamino)-1-deoxy-D-ribulose 5-phosphate <=> Indoleglycerol phosphate. 1-(2-Carboxyphenylamino)-1-deoxy-D-ribulose 5-phosphate <=> Indoleglycerol phosphate + CO2 + H2O (R03508, EC 4.1.1.48). Catalysed by indole-3-glycerol phosphate synthase / phosphoribosylanthranilate isomerase: trpCF.
5. Indoleglycerol phosphate <=> L-Tryptophan. L-Serine + Indoleglycerol phosphate <=> L-Tryptophan + D-Glyceraldehyde 3-phosphate + H2O (R02722, EC 4.2.1.20). Catalysed by tryptophan synthase alpha chain: trpA (E5Q53_01595); tryptophan synthase beta chain: trpB (E5Q53_01600).

Phenylalanine biosynthesis, chorismate => phenylpyruvate => phenylalanine (module M00024, partly present)
1. Chorismate <=> Prephenate (R01715, EC 5.4.99.5). Catalysed by chorismate mutase / prephenate dehydratase: E5Q53_09180; chorismate mutase / prephenate dehydrogenase: tyrA (E5Q53_07615).
2. Prephenate => Phenylpyruvate. Prephenate <=> Phenylpyruvate + H2O + CO2 (R01373, EC 4.2.1.51). Catalysed by chorismate mutase / prephenate dehydratase: E5Q53_09180.
3. Phenylpyruvate <=> L-Phenylalanine. L-Phenylalanine + 2-Oxoglutarate <=> Phenylpyruvate + L-Glutamate (R00694, EC 2.6.1.1, 2.6.1.9). Catalysed by aspartate aminotransferase: E5Q53_00385; histidinol-phosphate aminotransferase: E5Q53_08575, hisC (E5Q53_01300).

Tyrosine biosynthesis, chorismate => HPP => tyrosine (module M00025, partly present)
1. Chorismate <=> Prephenate. Reaction R01715 (E5Q53_09180, tyrA), as in step 1 of module M00024.
2. Prephenate <=> 3-(4-Hydroxyphenyl)pyruvate. Prephenate + NAD+ <=> 3-(4-Hydroxyphenyl)pyruvate + CO2 + NADH + H+ (R01728, EC 1.3.1.12). Catalysed by chorismate mutase / prephenate dehydrogenase: tyrA.
3. 3-(4-Hydroxyphenyl)pyruvate <=> L-Tyrosine. L-Tyrosine + 2-Oxoglutarate <=> 3-(4-Hydroxyphenyl)pyruvate + L-Glutamate (R00734, EC 2.6.1.1, 2.6.1.9). Catalysed by aspartate aminotransferase: E5Q53_00385; histidinol-phosphate aminotransferase: E5Q53_08575, hisC.

Further reactions
- L-Arogenate => L-Phenylalanine. L-Arogenate <=> L-Phenylalanine + H2O + CO2 (R00691, EC 4.2.1.51). Catalysed by chorismate mutase / prephenate dehydratase: E5Q53_09180.
- Indoleglycerol phosphate <=> Indole. Indoleglycerol phosphate <=> Indole + D-Glyceraldehyde 3-phosphate (R02340, EC 4.2.1.20). Catalysed by tryptophan synthase alpha chain: trpA; tryptophan synthase beta chain: trpB.
- Indole => L-Tryptophan. L-Serine + Indole <=> L-Tryptophan + H2O (R00674, EC 4.2.1.20). Catalysed by tryptophan synthase alpha chain: trpA; tryptophan synthase beta chain: trpB.

Modules complete in this genome
- Shikimate pathway, phosphoenolpyruvate + erythrose-4P => chorismate (M00022)
- Tryptophan biosynthesis, chorismate => tryptophan (M00023)
